# Ribosome biogenesis in eukaryotes - Pseudopodoces humilis (Tibetan ground-tit)
KEGG pathway phi03008
Organism: Pseudopodoces humilis (Tibetan ground-tit) (Eukaryotes > Animals > Birds > Passeriformes)
Derived from the reference map by orthology, which does not show that the pathway is active here.
Class: Genetic Information Processing > Translation

Ribosomes are the cellular factories responsible for making proteins. In eukaryotes, ribosome biogenesis involves the production and correct assembly of four rRNAs and about 80 ribosomal proteins. It requires hundreds of factors not present in the mature particle. In the absence of these proteins, ribosome biogenesis is stalled and cell growth is terminated even under optimal growth conditions. The primary pre-rRNA transcript is assembled into the 90S pre-ribosome, which contains both 40S and 60S assembly factors. Within this complex, the pre-rRNA is cleaved. pre-60S ribosomes are subjected to several sequential processing steps in the nucleoplasm involving numerous assembly intermediates before it is exported to the cytoplasm and matured into the 60S ribosomal subunit. The pre-40S ribosome is matured to the small ribosomal subunit in the cytoplasm by cleavage.

Genes:
POP1 (102109281): ribonucleases P/MRP protein subunit POP1 [K01164; EC 3.1.26.5]
CSNK2A1 (102103552): casein kinase II subunit alpha [K03097; EC 2.7.11.1]
CSNK2A2 (102106316): casein kinase II subunit alpha' [K03097; EC 2.7.11.1]
CSNK2B (102099669): casein kinase II subunit beta [K03115]
EIF6 (102114702): translation initiation factor 6 [K03264]
POP5 (102111269): ribonuclease P/MRP protein subunit POP5 [K03537; EC 3.1.26.5]
POP4 (102113383): ribonuclease P protein subunit p29 isoform X1 [K03538; EC 3.1.26.5]
RPP30 (102103788): ribonuclease P protein subunit p30 isoform X1 [K03539; EC 3.1.26.5]
DROSHA (102114556): ribonuclease 3 isoform X1 [K03685; EC 3.1.26.3]
GTPBP4 (102101237): nucleolar GTP-binding protein [K06943]
RIOK1 (102108816): serine/threonine-protein kinase RIO1 [K07178; EC 2.7.11.1]
RIOK2 (102100560): serine/threonine-protein kinase RIO2 [K07179; EC 2.7.11.1]
NMD3 (102106813): 60S ribosomal export protein NMD3 [K07562]
RAN (102104465): GTP-binding nuclear protein Ran [K07936]
RCL1 (102111075): RNA 3'-terminal phosphate cyclase-like protein [K11108]
GAR1 (102111622): H/ACA ribonucleoprotein complex subunit 1 [K11128]
NHP2 (102111339): H/ACA ribonucleoprotein complex subunit 2 [K11129]
NOP10 (102109569): H/ACA ribonucleoprotein complex subunit 3 [K11130]
DKC1 (102111534): H/ACA ribonucleoprotein complex subunit 4 [K11131; EC 5.4.99.-]
NOB1 (102105770): RNA-binding protein NOB1 [K11883]
XRN1 (102109729): 5'-3' exoribonuclease 1 [K12618; EC 3.1.13.-]
XRN2 (102108757): 5'-3' exoribonuclease 2 isoform X2 [K12619; EC 3.1.13.-]
SNU13 (102106194): U4/U6 small nuclear ribonucleoprotein SNU13 [K12845]
REXO2 (102109628): oligoribonuclease, mitochondrial [K13288; EC 3.1.-.-]
NXT2 (102103755): NTF2-related export protein 2 isoform X5 [K14285]
XPO1 (102101965): exportin-1 [K14290]
NAT10 (102113339): N-acetyltransferase 10 [K14521; EC 2.3.1.-]
RPP38 (102110066): ribonuclease P protein subunit p38 [K14523; EC 3.1.26.5]
RPP25L (102109983): ribonuclease P protein subunit p25-like protein [K14525; EC 3.1.26.5]
RPP25 (102112056): ribonuclease P protein subunit p25 [K14525; EC 3.1.26.5]
POP7 (102100829): ribonuclease P protein subunit p20 [K14527; EC 3.1.26.5]
RPP40 (102110399): ribonuclease P protein subunit p40 isoform X2 [K14530; EC 3.1.26.5]
EFL1 (102109592): ribosome assembly protein 1 [K14536; EC 3.6.5.-]
GNL2 (102111545): nuclear GTP-binding protein [K14537]
GNL3 (102100721): nuclear GTP-binding protein [K14538]
GNL3L (102110364): nuclear GTP-binding protein [K14538]
LSG1 (102099894): large subunit GTPase 1 [K14539; EC 3.6.1.-]
NOL6 (102111476): U3 small nucleolar RNA-associated protein 22 [K14544]
RRP7A (102109309): ribosomal RNA-processing protein 7 [K14545]
WDR43 (102105126): U3 small nucleolar RNA-associated protein 5 [K14546]
UTP4 (102112511): U3 small nucleolar RNA-associated protein 4 [K14548]
UTP15 (102100853): U3 small nucleolar RNA-associated protein 15 [K14549]
HEATR1 (102111691): U3 small nucleolar RNA-associated protein 10 [K14550]
WDR75 (102113775): NET1-associated nuclear protein 1 (U3 small nucleolar RNA-associated protein 17) [K14552]
UTP18 (102101411): U3 small nucleolar RNA-associated protein 18 [K14553]
WDR36 (102113827): U3 small nucleolar RNA-associated protein 21 [K14554]
TBL3 (102102254): U3 small nucleolar RNA-associated protein 13 [K14555]
WDR3 (102102258): U3 small nucleolar RNA-associated protein 12 [K14556]
UTP6 (102106125): U3 small nucleolar RNA-associated protein 6 [K14557]
PWP2 (102105628): periodic tryptophan protein 2 [K14558]
MPHOSPH10 (102112865): U3 small nucleolar RNA-associated protein MPP10 [K14559]
IMP3 (102113012): U3 small nucleolar ribonucleoprotein protein IMP3 [K14560]
IMP4 (102103468): U3 small nucleolar ribonucleoprotein protein IMP4 [K14561]
TCOF1 (102112740): Treacher Collins syndrome protein [K14562]
FBL (102106470): rRNA 2'-O-methyltransferase fibrillarin [K14563; EC 2.1.1.-]
NOP56 (102102736): nucleolar protein 56 [K14564]
NOP58 (102102301): nucleolar protein 58 [K14565]
FCF1 (102104695): U3 small nucleolar RNA-associated protein 24 [K14566]
UTP14A (102105685): U3 small nucleolar RNA-associated protein 14 [K14567]
EMG1 (102109724): ribosomal RNA small subunit methyltransferase NEP1 [K14568; EC 2.1.1.260]
BMS1 (102113551): ribosome biogenesis protein BMS1 [K14569]
REXO5 (102107294): RNA exonuclease [K14570; EC 3.1.-.-]
REXO1 (102109554): RNA exonuclease [K14570; EC 3.1.-.-]
NVL (102110700): ribosome biogenesis ATPase [K14571]
MDN1 (102110496): midasin [K14572]
SBDS (102100862): ribosome maturation protein SDO1 [K14574]
AFG2A (102107263): ATPase family gene 2 protein homolog A [K14575]
AK6 (102113515): adenylate kinase isoenzyme 6 [K18532; EC 2.7.4.3]
